Pathway: RNA degradation - Labilithrix luteola
KEGG pathway llu03018
Organism: Labilithrix luteola (Prokaryotes > Bacteria > Myxococcota > Labilithrix)
Projected from a reference pathway through KEGG orthologs, so not all of it need apply to this organism.
Only part of this genome's gene assignments is listed here.
Class: Genetic Information Processing > Folding, sorting and degradation

Genes
* AKJ09_03922: Polyphosphate kinase [K00937; EC 2.7.4.1]
* AKJ09_09268: Polyribonucleotide nucleotidyltransferase [K00962; EC 2.7.7.8]
* AKJ09_03185: tRNA nucleotidyltransferase [K00970; EC 2.7.7.19]
* AKJ09_03609: Poly(A) polymerase [K00970; EC 2.7.7.19]
* AKJ09_09632: Enolase [K01689; EC 4.2.1.11]
* AKJ09_07378: ATP-dependent DNA helicase RecQ [K03654; EC 5.6.2.4]
* AKJ09_09402: Chaperone protein DnaK [K04043]
* AKJ09_03881: Heat shock protein 60 family chaperone GroEL [K04077; EC 5.6.1.7]
* AKJ09_09039: Heat shock protein 60 family chaperone GroEL [K04077; EC 5.6.1.7]
* AKJ09_07388: ATP-dependent RNA helicase [K05592; EC 5.6.2.7]
* AKJ09_09600: DEAD-box ATP-dependent RNA helicase CshA [K05592; EC 5.6.2.7]
* AKJ09_06944: ATP-dependent RNA helicase RhlE [K11927; EC 5.6.2.7]
* AKJ09_07403: ATP-dependent RNA helicase RhlE [K11927; EC 5.6.2.7]
* AKJ09_01298: 3'-to-5' exoribonuclease RNase R [K12573; EC 3.1.13.1]
* AKJ09_04202: Ribonuclease J2 (endoribonuclease in RNA processing) [K12574; EC 3.1.-.-]
* AKJ09_03242: UDP-galactose-lipid carrier transferase [K22468; EC 2.7.4.34]
* AKJ09_10665: UDP-galactose-lipid carrier transferase [K22468; EC 2.7.4.34]
